# Phosphotransferase system (PTS) - Enterobacter adelaidei
KEGG pathway eax02060
Organism: Enterobacter adelaidei (Prokaryotes > Bacteria > Enterobacteria > Enterobacter)
Genes are placed on KEGG's reference pathway by orthology. The organism may not use every step.
Only part of this genome's gene assignments is listed here.
Class: Environmental Information Processing > Membrane transport

[Interactions and regulation (reference wiring, genes placed by orthology)]
- ptsI activates ptsH by phosphorylation.
- ptsH activates the complex of crr + ptsG, nagE, the complex of malX/AAHF05_18040 [malX] + crr, AAHF05_11285 [scrA]/AAHF05_16880 [scrA], the complex of ascF + crr, the complex of treB + crr, crr, the complex of chbB/AAHF05_01110 [celA]/AAHF05_10480 [celA] + chbA/AAHF05_01105 [celC], AAHF05_00725 [mtlA], mngA, manX/AAHF05_03325 [manXa], the complex of agaV + agaE + agaW + agaF, agaF, the complex of AAHF05_17625 [srlE] + srlB + srlA, the complex of ulaC/AAHF05_15385 [ulaC] + ulaB/AAHF05_15380 [ulaB] and AAHF05_05225 [ptsG] by phosphorylation.
- The complex of crr + ptsG is linked to D-Glucose 6-phosphate (relation type not given).
- manX/AAHF05_03325 [manXa] is linked to D-Mannose 6-phosphate (relation type not given).
- AAHF05_05225 [ptsG] is linked to D-Glucose 6-phosphate (relation type not given).
- nagE is linked to N-Acetyl-D-glucosamine 6-phosphate (relation type not given).
- The complex of malX/AAHF05_18040 [malX] + crr is linked to Maltose 6'-phosphate/D-Glucose 6-phosphate (relation type not given).
- AAHF05_11285 [scrA]/AAHF05_16880 [scrA] is linked to Sucrose 6-phosphate (relation type not given).
- The complex of ascF + crr is linked to Arbutin 6-phosphate/Salicin 6-phosphate/6-Phospho-beta-D-glucosyl-(1,4)-D-glucose (relation type not given).
- agaF is linked to D-Galactosamine 6-phosphate (relation type not given).
- The complex of agaV + agaE + agaW + agaF is linked to N-Acetyl-D-galactosamine 6-phosphate (relation type not given).
- crr is linked to N-Acetylmuramic acid 6-phosphate (relation type not given).
- The complex of treB + crr is linked to alpha,alpha'-Trehalose 6-phosphate (relation type not given).
- The complex of AAHF05_17625 [srlE] + srlB + srlA is linked to Sorbitol 6-phosphate (relation type not given).
- mngA is linked to 2-O-(6-Phospho-alpha-mannosyl)-D-glycerate (relation type not given).
- AAHF05_00725 [mtlA] is linked to D-Mannitol 1-phosphate (relation type not given).
- The complex of ulaC/AAHF05_15385 [ulaC] + ulaB/AAHF05_15380 [ulaB] is linked to L-Ascorbate 6-phosphate (relation type not given).
- The complex of chbB/AAHF05_01110 [celA]/AAHF05_10480 [celA] + chbA/AAHF05_01105 [celC] is linked to N,N'-Diacetylchitobiose 6'-phosphate/6-Phospho-beta-D-glucosyl-(1,4)-D-glucose (relation type not given).
- ptsI activates fruB/ptsH by phosphorylation.
- fruB/ptsH activates fruA by phosphorylation.
- D-Glucose is linked to the complex of crr + ptsG (relation type not given).
- D-Mannose is linked to manX/AAHF05_03325 [manXa] (relation type not given).
- fruK is linked to beta-D-Fructose 1,6-bisphosphate (relation type not given).
- N-Acetyl-D-glucosamine is linked to nagE (relation type not given).
- Maltose/D-Glucose is linked to the complex of malX/AAHF05_18040 [malX] + crr (relation type not given).
- D-Glucose/D-Glucoside is linked to AAHF05_05225 [ptsG] (relation type not given).
- ptsP activates npr by phosphorylation.
- npr activates ptsN by phosphorylation.
- Sucrose is linked to AAHF05_11285 [scrA]/AAHF05_16880 [scrA] (relation type not given).
- Arbutin/Salicin/Cellobiose is linked to the complex of ascF + crr (relation type not given).
- N-Acetyl-D-galactosamine is linked to the complex of agaV + agaE + agaW + agaF (relation type not given).
- D-Galactosamine is linked to agaF (relation type not given).
- Nitrogen is linked to ptsN (relation type not given).
- alpha,alpha-Trehalose is linked to the complex of treB + crr (relation type not given).
- N-Acetylmuramate is linked to crr (relation type not given).
- D-Sorbitol is linked to the complex of AAHF05_17625 [srlE] + srlB + srlA (relation type not given).
- Mannitol is linked to AAHF05_00725 [mtlA] (relation type not given).
- 2-O-(alpha-D-Mannosyl)-D-glycerate is linked to mngA (relation type not given).
- Ascorbate is linked to the complex of ulaC/AAHF05_15385 [ulaC] + ulaB/AAHF05_15380 [ulaB] (relation type not given).
- Cellobiose/Chitobiose is linked to the complex of chbB/AAHF05_01110 [celA]/AAHF05_10480 [celA] + chbA/AAHF05_01105 [celC] (relation type not given).

[Genes]
- fruK (AAHF05_14960): (GenBank) 1-phosphofructokinase [K00882; EC 2.7.1.56]
- agaF (AAHF05_19710): N-acetylgalactosamine PTS system EIIA component [K02744; EC 2.7.1.-]
- agaV (AAHF05_19695): N-acetylgalactosamine PTS system EIIB component [K02745; EC 2.7.1.-]
- agaW (AAHF05_19700): N-acetylgalactosamine PTS system EIIC component [K02746]
- agaE (AAHF05_19705): N-acetylgalactosamine PTS system EIID component [K02747]
- AAHF05_00095: alpha-glucoside-specific PTS transporter subunit IIBC [K02750; EC 2.7.1.208, 2.7.1.-]
- ascF (AAHF05_17690): beta-glucoside (arbutin/salicin/cellobiose) PTS system EIICB component [K02753; EC 2.7.1.-]
- AAHF05_01105: PTS lactose\/cellobiose transporter subunit IIA [K02759; EC 2.7.1.196, 2.7.1.205]
- chbA (AAHF05_09110): (GenBank) PTS N,N'-diacetylchitobiose transporter subunit IIA [K02759; EC 2.7.1.196, 2.7.1.205]
- AAHF05_01110: PTS sugar transporter subunit IIB [K02760; EC 2.7.1.196, 2.7.1.205]
- chbB (AAHF05_09100): (GenBank) PTS N,N'-diacetylchitobiose transporter subunit IIB [K02760; EC 2.7.1.196, 2.7.1.205]
- AAHF05_10480: PTS cellobiose transporter subunit IIB [K02760; EC 2.7.1.196, 2.7.1.205]
- fruA (AAHF05_14955): (GenBank) PTS fructose transporter subunit IIBC [K02770; EC 2.7.1.202]
- crr (AAHF05_16205): sugar PTS system EIIA component [K02777; EC 2.7.1.-]
- ptsG (AAHF05_08660): (GenBank) PTS glucose transporter subunit IIBC [K02779; EC 2.7.1.199]
- srlB (AAHF05_17630): (GenBank) PTS glucitol\/sorbitol transporter subunit IIA [K02781; EC 2.7.1.198]
- AAHF05_17625: PTS glucitol\/sorbitol transporter subunit IIB [K02782; EC 2.7.1.198]
- srlA (AAHF05_17620): glucitol/sorbitol PTS system EIIC component [K02783]
- ptsH (AAHF05_16195): phosphocarrier protein HPr [K02784]
- malX (AAHF05_09765): (GenBank) maltose\/glucose-specific PTS transporter subunit IIBC [K02791; EC 2.7.1.199, 2.7.1.208]
- AAHF05_18040: maltose\/glucose-specific PTS transporter subunit IIC [K02791; EC 2.7.1.199, 2.7.1.208]
- AAHF05_03325: PTS sugar transporter subunit IIA [K02793; EC 2.7.1.191]
- manX (AAHF05_12980): (GenBank) PTS mannose transporter subunit IIAB [K02794; EC 2.7.1.191]
- AAHF05_00725: PTS mannitol transporter subunit IICBA [K02800; EC 2.7.1.197]
- nagE (AAHF05_06000): (GenBank) N-acetylglucosamine-specific PTS transporter subunit IIBC [K02804; EC 2.7.1.193]
- nagE (AAHF05_17660): (GenBank) N-acetylglucosamine-specific PTS transporter subunit IIBC [K02804; EC 2.7.1.193]
- ptsN (AAHF05_20040): nitrogen PTS system EIIA component [K02806; EC 2.7.1.-]
- AAHF05_11285: sucrose-specific PTS transporter subunit IIBC [K02810; EC 2.7.1.211]
- AAHF05_16880: PTS transporter subunit EIIC [K02810; EC 2.7.1.211]
- treB (AAHF05_02415): (GenBank) PTS trehalose transporter subunit IIBC [K02819; EC 2.7.1.201]
- ulaC (AAHF05_02140): (GenBank) PTS ascorbate transporter subunit IIA [K02821; EC 2.7.1.194]
- AAHF05_15385: PTS sugar transporter subunit IIA [K02821; EC 2.7.1.194]
- ulaB (AAHF05_02135): (GenBank) PTS ascorbate transporter subunit IIB [K02822; EC 2.7.1.194]
- AAHF05_15380: PTS sugar transporter subunit IIB [K02822; EC 2.7.1.194]
- ptsI (AAHF05_16200): (GenBank) phosphoenolpyruvate-protein phosphotransferase PtsI [K08483; EC 2.7.3.9]
- ptsP (AAHF05_18265): (GenBank) phosphoenolpyruvate--protein phosphotransferase [K08484; EC 2.7.3.9]
- npr (AAHF05_20050): phosphocarrier protein NPr [K08485]
- fruB (AAHF05_14965): (GenBank) fused PTS fructose transporter subunit IIA\/HPr protein [K11183; EC 2.7.1.202]
- mngA (AAHF05_06210): (GenBank) PTS 2-O-a-mannosyl-D-glycerate transporter subunit IIABC [K11200; EC 2.7.1.195]
- AAHF05_05225: PTS transporter subunit EIIC [K20118; EC 2.7.1.199]
